Pathway: Sphingolipid metabolism - Oncorhynchus clarkii lewisi (westslope cutthroat trout)
KEGG pathway ocla00600
Organism: Oncorhynchus clarkii lewisi (westslope cutthroat trout) (Eukaryotes > Animals > Fishes > other Teleostei)
The steps and any description are KEGG's general ones. This genome's genes are matched to them by orthology.
Class: Metabolism > Lipid metabolism

Sphingosine biosynthesis (module M00099, complete in this genome):
1) Palmitoyl-CoA => 3-Dehydrosphinganine. Palmitoyl-CoA + L-Serine <=> 3-Dehydrosphinganine + CoA + CO2 (R01281, EC 2.3.1.50). Catalysed by serine palmitoyltransferase: 139367823, sptlc2a (139374951), 139396435, 139396788, 139407384, sptlc1 (139408297), sptlc2b (139415256).
2) 3-Dehydrosphinganine => Sphinganine. Sphinganine + NADP+ <=> 3-Dehydrosphinganine + NADPH + H+ (R02978, EC 1.1.1.102). Catalysed by 3-dehydrosphinganine reductase: 139387351.
3) Sphinganine => Dihydroceramide. Acyl-CoA + Sphinganine <=> CoA + Dihydroceramide (R06517, EC 2.3.1.291, 2.3.1.297, 2.3.1.298, 2.3.1.299). Catalysed by sphingoid base N-stearoyltransferase: 139373816, 139409099; sphingoid base N-palmitoyltransferase: 139368843, 139371442, cers6 (139380270), 139406019, cers5 (139413883); very-long-chain ceramide synthase: 139373317, 139387586, 139388423, cers2a (139392278), cers4a (139410130), 139421146; very-long-chain ceramide synthase / ultra-long-chain ceramide synthase: 139384739, 139399941, 139412260.
4) Dihydroceramide => N-Acylsphingosine. Dihydroceramide + 2 Ferrocytochrome b5 + Oxygen + 2 H+ <=> N-Acylsphingosine + 2 Ferricytochrome b5 + 2 H2O (R06519, EC 1.14.19.17). Catalysed by sphingolipid 4-desaturase/C4-monooxygenase: degs2 (139375412), 139382054, 139411308, 139419446.
5) N-Acylsphingosine => Sphingosine. N-Acylsphingosine + H2O <=> Fatty acid + Sphingosine (R01494, EC 3.5.1.23). Catalysed by alkaline ceramidase: 139378995, acer1 (139410172), 139418763; acid ceramidase: 139374886, 139418849; neutral ceramidase: asah2 (139376579).

Lactosylceramide biosynthesis (module M00066, complete in this genome):
1) N-Acylsphingosine => Glucosylceramide. UDP-glucose + N-Acylsphingosine <=> UDP + Glucosylceramide (R01497, EC 2.4.1.80). Catalysed by ceramide glucosyltransferase: 139408255, 139422653.
2) Glucosylceramide => Lactosylceramide. Glucosylceramide + UDP-alpha-D-galactose <=> Lactosylceramide + UDP (R03354, EC 2.4.1.274). Catalysed by beta-1,4-galactosyltransferase 6: 139406753, b4galt6 (139409413); beta-1,4-galactosyltransferase 5: b4galt5 (139368867).

Sphingosine degradation (module M00100, complete in this genome):
1) Sphingosine => Sphingosine 1-phosphate. Sphingosine + ATP <=> Sphingosine 1-phosphate + ADP (R01926, EC 2.7.1.91). Catalysed by sphingosine kinase: 139370457, sphk2 (139388570), 139421340, 139421416, 139423844, 139423999.
2) Sphingosine 1-phosphate => Ethanolamine phosphate. Sphingosine 1-phosphate <=> Ethanolamine phosphate + Hexadecenal (R06516, EC 4.1.2.27). Catalysed by sphinganine-1-phosphate aldolase: 139381228, sgpl1 (139409464).

Sulfoglycolipids biosynthesis, ceramide/1-alkyl-2-acylglycerol => sulfatide/seminolipid (module M00067, complete in this genome):
1) N-Acylsphingosine => Galactosylceramide. UDP-alpha-D-galactose + N-Acylsphingosine <=> UDP + Galactosylceramide (R01500, EC 2.4.1.47). Catalysed by ceramide galactosyltransferase: 139374559, 139419175.
2) Galactosylceramide => Sulfatide. 3'-Phosphoadenylyl sulfate + Galactosylceramide <=> Adenosine 3',5'-bisphosphate + Sulfatide (R04017, EC 2.8.2.11). Catalysed by galactosylceramide sulfotransferase: gal3st1a (139390110), 139410692, 139422553, 139423571.
3) New starting compound: 1-Alkyl-2-acylglycerol => Galactosyl-1-alkyl-2-acylglycerol. 1-Alkyl-2-acylglycerol + UDP-alpha-D-galactose <=> Galactosyl-1-alkyl-2-acylglycerol + UDP (R10804, EC 2.4.1.47). Catalysed by ceramide galactosyltransferase: 139374559, 139419175.
4) Galactosyl-1-alkyl-2-acylglycerol => Seminolipid. 3'-Phosphoadenylyl sulfate + Galactosyl-1-alkyl-2-acylglycerol <=> Adenosine 3',5'-bisphosphate + Seminolipid (R10805, EC 2.8.2.11). Catalysed by galactosylceramide sulfotransferase: gal3st1a, 139410692, 139422553, 139423571.

Further reactions:
  Dihydroceramide => Sphinganine. Dihydroceramide + H2O <=> Fatty acid + Sphinganine (R06518, EC 3.5.1.23). Catalysed by dihydroceramidase: 139423074; acid ceramidase: 139374886, 139418849; neutral ceramidase: asah2.
  Sphinganine => Sphinganine 1-phosphate. ATP + Sphinganine <=> ADP + Sphinganine 1-phosphate (R02976, EC 2.7.1.91). Catalysed by sphingosine kinase: 139370457, sphk2, 139421340, 139421416, 139423844, 139423999.
  Sphinganine 1-phosphate => Ethanolamine phosphate. Sphinganine 1-phosphate <=> Ethanolamine phosphate + Hexadecanal (R02464, EC 4.1.2.27). Catalysed by sphinganine-1-phosphate aldolase: 139381228, sgpl1.
  Sphinganine 1-phosphate => Sphinganine. Sphinganine 1-phosphate + H2O <=> Sphinganine + Orthophosphate (R06520, EC 3.1.3.4). Catalysed by phospholipid phosphatase: ppap2d (139365068), 139373116, 139376206, 139386838, 139389578, 139402028, 139406544, plpp3 (139406677), 139408890, 139409189, 139409338, 139411145, 139412946, 139421538, 139422758, 139423733; sphingosine-1-phosphate phosphatase 1: 139375164; sphingosine-1-phosphate phosphotase 2: sgpp2 (139383139).
  Phytoceramide => Phytosphingosine. Phytoceramide + H2O <=> Fatty acid + Phytosphingosine (R06528, EC 3.5.1.23). Catalysed by acid ceramidase: 139374886, 139418849; neutral ceramidase: asah2.
  N-Acylsphingosine => Ceramide 1-phosphate. ATP + N-Acylsphingosine <=> ADP + Ceramide 1-phosphate (R01495, EC 2.7.1.138). Catalysed by ceramide kinase: 139367586, 139369595, 139393130, 139406438, 139417380.
  Ceramide 1-phosphate => N-Acylsphingosine. Ceramide 1-phosphate + H2O <=> N-Acylsphingosine + Orthophosphate (R06522, EC 3.1.3.4). Catalysed by phospholipid phosphatase: ppap2d, 139373116, 139376206, 139386838, 139389578, 139402028, 139406544, plpp3, 139408890, 139409189, 139409338, 139411145, 139412946, 139421538, 139422758, 139423733; sphingosine-1-phosphate phosphatase 1: 139375164; sphingosine-1-phosphate phosphotase 2: sgpp2.
  Galactosylceramide => N-Acylsphingosine. Galactosylceramide + H2O <=> D-Galactose + N-Acylsphingosine (R03617, EC 3.2.1.46). Catalysed by galactosylceramidase: galcb (139375021).
  Sphingomyelin => N-Acylsphingosine. Sphingomyelin + H2O <=> N-Acylsphingosine + Choline phosphate (R02541, EC 3.1.4.12). Catalysed by sphingomyelin phosphodiesterase: smpd1 (139388468); sphingomyelin phosphodiesterase 2: smpd2b (139413257); sphingomyelin phosphodiesterase 3: 139378852, smpd3 (139381765), 139404946, 139405667, 139415753; sphingomyelin phosphodiesterase 4: smpd4 (139388464), 139408583; ectonucleotide pyrophosphatase/phosphodiesterase family member 7: 139379041, 139381836, 139401339, 139424011.
  N-Acylsphingosine <=> Sphingomyelin. N-Acylsphingosine + Phosphatidylcholine <=> Sphingomyelin + 1,2-Diacyl-sn-glycerol (R08969, EC 2.7.8.27). Catalysed by sphingomyelin synthase / ceramide phosphoethanolamine synthase / phosphatidylethanolamine phospholipase C: 139367971, 139376578, 139411643, sgms2b (139415790), 139419067, 139419072, sgms2a (139419106).
  N-Acylsphingosine => Ceramide phosphoethanolamine. Phosphatidylethanolamine + N-Acylsphingosine <=> Ceramide phosphoethanolamine + 1,2-Diacyl-sn-glycerol (R13541, EC 2.7.8.48). Catalysed by sphingomyelin synthase / ceramide phosphoethanolamine synthase / phosphatidylethanolamine phospholipase C: 139367971, 139376578, 139411643, sgms2b, 139419067, 139419072, sgms2a; ceramide phosphoethanolamine synthase / phosphatidylethanolamine phospholipase C: 139376983, 139381585, 139396811.
  Digalactosylceramide => Galactosylceramide. Digalactosylceramide + H2O <=> Galactosylceramide + D-Galactose (R04019, EC 3.2.1.22). Catalysed by alpha-galactosidase: gla (139366407).
  Sulfatide => Galactosylceramide. Sulfatide + H2O <=> Galactosylceramide + Sulfate (R04856, EC 3.1.6.8). Catalysed by arylsulfatase A: arsa (139373030).
  Digalactosylceramide => Digalactosylceramide sulfate. 3'-Phosphoadenylyl sulfate + Digalactosylceramide <=> Adenosine 3',5'-bisphosphate + Digalactosylceramide sulfate (R05105, EC 2.8.2.11). Catalysed by galactosylceramide sulfotransferase: gal3st1a, 139410692, 139422553, 139423571.
  Sphingosine => N-Acylsphingosine. Acyl-CoA + Sphingosine <=> CoA + N-Acylsphingosine (R01496, EC 2.3.1.291, 2.3.1.297, 2.3.1.298, 2.3.1.299). Catalysed by sphingoid base N-stearoyltransferase: 139373816, 139409099; sphingoid base N-palmitoyltransferase: 139368843, 139371442, cers6, 139406019, cers5; very-long-chain ceramide synthase: 139373317, 139387586, 139388423, cers2a, cers4a, 139421146; very-long-chain ceramide synthase / ultra-long-chain ceramide synthase: 139384739, 139399941, 139412260.
  Sphingosine => Psychosine. UDP-alpha-D-galactose + Sphingosine <=> UDP + Psychosine (R01928, EC 2.4.1.47). Catalysed by ceramide galactosyltransferase: 139374559, 139419175.
  Psychosine => Sphingosine. Psychosine + H2O <=> D-Galactose + Sphingosine (R13179, EC 3.2.1.46). Catalysed by galactosylceramidase: galcb.
  Glucosylceramide => N-Acylsphingosine. Glucosylceramide + H2O <=> D-Glucose + N-Acylsphingosine (R01498, EC 3.2.1.45). Catalysed by glucosylceramidase: gba1 (139421054); non-lysosomal glucosylceramidase: gba2 (139416005).
  Lactosylceramide => Glucosylceramide. Lactosylceramide + H2O <=> Glucosylceramide + D-Galactose (R03355, EC 3.2.1.23). Catalysed by beta-galactosidase: glb1 (139418841).
  Lactosylceramide => Lactosylceramide sulfate. 3'-Phosphoadenylyl sulfate + Lactosylceramide <=> Adenosine 3',5'-bisphosphate + Lactosylceramide sulfate (R12960, EC 2.8.2.11). Catalysed by galactosylceramide sulfotransferase: gal3st1a, 139410692, 139422553, 139423571.
  Lactosylceramide sulfate => Lactosylceramide. Lactosylceramide sulfate + H2O <=> Lactosylceramide + Sulfate (R12961, EC 3.1.6.8). Catalysed by arylsulfatase A: arsa.
  Lactosylceramide sulfate => Gangliotriaosylceramide-II3 sulfate. UDP-N-acetyl-D-galactosamine + Lactosylceramide sulfate <=> UDP + Gangliotriaosylceramide-II3 sulfate (R12962, EC 2.4.1.92). Catalysed by (N-Acetylneuraminyl)-galactosylglucosylceramide N-acetylgalactosaminyltransferase: 139371085, 139413525, 139416834.
  Gangliotriaosylceramide-II3 sulfate => Lactosylceramide sulfate. Gangliotriaosylceramide-II3 sulfate + H2O <=> Lactosylceramide sulfate + N-Acetyl-D-galactosamine (R12963, EC 3.2.1.52). Catalysed by hexosaminidase: hexb (139388684), 139409879.
  Sphingosine 1-phosphate => Sphingosine. Sphingosine 1-phosphate + H2O <=> Sphingosine + Orthophosphate (R06521, EC 3.1.3.4). Catalysed by phospholipid phosphatase: ppap2d, 139373116, 139376206, 139386838, 139389578, 139402028, 139406544, plpp3, 139408890, 139409189, 139409338, 139411145, 139412946, 139421538, 139422758, 139423733; sphingosine-1-phosphate phosphatase 1: 139375164; sphingosine-1-phosphate phosphotase 2: sgpp2.
  GM4 => Galactosylceramide. Galactosylceramide + N-Acetylneuraminate <=> GM4 + H2O (R04018, EC 3.2.1.18). Catalysed by sialidase-1: 139373374, 139391704; sialidase-2/3/4: neu4 (139385994), 139388031, 139418569.
  Globoside => alpha-D-Galactosyl-(1->4)-beta-D-galactosyl-(1->4)-beta-D-glucosyl-(1<->1)-ceramide. alpha-D-Galactosyl-(1->4)-beta-D-galactosyl-(1->4)-beta-D-glucosyl-(1<->1)-ceramide + N-Acetyl-D-galactosamine <=> Globoside + H2O (R04184, EC 3.2.1.52). Catalysed by hexosaminidase: hexb, 139409879.
  alpha-D-Galactosyl-(1->4)-beta-D-galactosyl-(1->4)-beta-D-glucosyl-(1<->1)-ceramide => Lactosylceramide. alpha-D-Galactosyl-(1->4)-beta-D-galactosyl-(1->4)-beta-D-glucosyl-(1<->1)-ceramide + H2O <=> D-Galactose + Lactosylceramide (R03618, EC 3.2.1.22). Catalysed by alpha-galactosidase: gla.
  D-Galactosyl-N-acetyl-D-galactosaminyl-(N-acetylneuraminyl)-D-galactosyl-D-glucosylceramide => N-Acetyl-D-galactosaminyl-(N-acetylneuraminyl)-D-galactosyl-D-glucosylceramide. D-Galactosyl-N-acetyl-D-galactosaminyl-(N-acetylneuraminyl)-D-galactosyl-D-glucosylceramide + H2O <=> N-Acetyl-D-galactosaminyl-(N-acetylneuraminyl)-D-galactosyl-D-glucosylceramide + D-Galactose (R04633, EC 3.2.1.23). Catalysed by beta-galactosidase: glb1.
  N-Acetyl-D-galactosaminyl-(N-acetylneuraminyl)-D-galactosyl-D-glucosylceramide => GM3. N-Acetyl-D-galactosaminyl-(N-acetylneuraminyl)-D-galactosyl-D-glucosylceramide + H2O <=> GM3 + N-Acetyl-D-galactosamine (R04586, EC 3.2.1.52). Catalysed by hexosaminidase: hexb, 139409879.
  GM3 => Lactosylceramide. Lactosylceramide + N-Acetylneuraminate <=> GM3 + H2O (R03491, EC 3.2.1.18). Catalysed by sialidase-1: 139373374, 139391704; sialidase-2/3/4: neu4, 139388031, 139418569.
  GA1 => GA2. GA1 + H2O <=> GA2 + D-Galactose (R05112, EC 3.2.1.23). Catalysed by beta-galactosidase: glb1.
  GA2 => Lactosylceramide. GA2 + H2O <=> Lactosylceramide + N-Acetyl-D-galactosamine (R03492, EC 3.2.1.52). Catalysed by hexosaminidase: hexb, 139409879.
  D-Glucosylsphingosine => Sphingosine. D-Glucosylsphingosine + H2O <=> D-Glucose + Sphingosine (R13178, EC 3.2.1.45). Catalysed by glucosylceramidase: gba1; non-lysosomal glucosylceramidase: gba2.

Other genes on the map:
  139366552: ganglioside GM2 activator [K12383]

Modules complete in this genome:
  Lactosylceramide biosynthesis (M00066)
  Sphingosine biosynthesis (M00099)
  Sphingosine degradation (M00100)
  Sulfoglycolipids biosynthesis, ceramide/1-alkyl-2-acylglycerol => sulfatide/seminolipid (M00067)
  Ceramide biosynthesis (M00094)
